Organism: Acetonema longum DSM 6540. Proteins placed by automatic annotation (unreviewed entries).

Sub-pathway: N(2)-acetyl-L-ornithine from L-glutamate
Step 1 of 4: amino-acid N-acetyltransferase (EC 2.3.1.1); glutamate N-acetyltransferase (EC 2.3.1.35). Genes: argJ (ALO_03391, F7NF53)
  L-glutamate + acetyl-CoA = N-acetyl-L-glutamate + CoA + H(+) [RHEA:24292]
  N(2)-acetyl-L-ornithine + L-glutamate = N-acetyl-L-glutamate + L-ornithine [RHEA:15349]
Step 2 of 4: acetylglutamate kinase (EC 2.7.2.8). Genes: argB (ALO_03386, F7NF52)
  N-acetyl-L-glutamate + ATP = N-acetyl-L-glutamyl 5-phosphate + ADP [RHEA:14629]
Step 3 of 4: N-acetyl-gamma-glutamyl-phosphate reductase (EC 1.2.1.38). Genes: argC (ALO_03396, F7NF54)
  N-acetyl-L-glutamate 5-semialdehyde + phosphate + NADP(+) = N-acetyl-L-glutamyl 5-phosphate + NADPH + H(+) [RHEA:21588]
Step 4 of 4: acetylornithine transaminase (EC 2.6.1.11). Genes: argD (ALO_03381, F7NF51)
  N(2)-acetyl-L-ornithine + 2-oxoglutarate = N-acetyl-L-glutamate 5-semialdehyde + L-glutamate [RHEA:18049]

Sub-pathway: carbamoyl phosphate from bicarbonate
Step 1 of 1: carbamoyl-phosphate synthase (glutamine-hydrolyzing) (EC 6.3.5.5). Genes: carA (ALO_01085, F7NDV9)
  hydrogencarbonate + L-glutamine + 2 ATP + H2O = carbamoyl phosphate + L-glutamate + 2 ADP + phosphate + 2 H(+) [RHEA:18633]
  L-glutamine + H2O = L-glutamate + NH4(+) [RHEA:15889]
Step 1 of 1: carbamoyl-phosphate synthase (glutamine-hydrolyzing) (EC 6.3.5.5); carbamoyl-phosphate synthase (ammonia) (EC 6.3.4.16). Genes: carB (ALO_01080, F7NDV8)
  hydrogencarbonate + L-glutamine + 2 ATP + H2O = carbamoyl phosphate + L-glutamate + 2 ADP + phosphate + 2 H(+) [RHEA:18633]
  hydrogencarbonate + NH4(+) + 2 ATP = carbamoyl phosphate + 2 ADP + phosphate + 2 H(+) [RHEA:18029]

Sub-pathway: L-arginine from L-ornithine and carbamoyl phosphate
Step 2 of 3: argininosuccinate synthase (EC 6.3.4.5). Genes: argG (ALO_03371, F7NF49)
  L-citrulline + L-aspartate + ATP = 2-(N(omega)-L-arginino)succinate + AMP + diphosphate + H(+) [RHEA:10932]
Step 3 of 3: argininosuccinate lyase (EC 4.3.2.1). Genes: argH (ALO_03366, F7NF48)
  2-(N(omega)-L-arginino)succinate = fumarate + L-arginine [RHEA:24020]

Not placed at a step:
Other members. Genes: argR (ALO_12004, F7NJZ1)

Pathway: L-arginine biosynthesis (amino-acid biosynthesis) in Acetonema longum DSM 6540.
